D-alanine degradation in Salmonella bongori serovar 66:z41:- str. SA19983605

Class: Amino-acid degradation. Proteins placed by automatic annotation (unreviewed entries).

Sub-pathway: NH(3) and pyruvate from D-alanine
Step 1 of 1. Genes: dadA (LFZ56_09555, A0A248K9M9)
  a D-alpha-amino acid + A + H2O = a 2-oxocarboxylate + AH2 + NH4(+) [RHEA:18125]
